Ubiquitin mediated proteolysis - Homalodisca vitripennis (glassy-winged sharpshooter)
KEGG pathway hvi04120
Organism: Homalodisca vitripennis (glassy-winged sharpshooter) (Eukaryotes > Animals > Insects > other Insecta)
Genes are placed on KEGG's reference pathway by orthology. The organism may not use every step.
Class: Genetic Information Processing > Folding, sorting and degradation

## Genes
  124365740: LOW QUALITY PROTEIN: polyubiquitin-C-like [K08770]
  124366127: polyubiquitin-C isoform X1 [K08770]
  RpL40 (124356899): ubiquitin-60S ribosomal protein L40 [K02927]
  RpS27A (124360472): ubiquitin-40S ribosomal protein S27a [K02977]
  Uba1 (124367515): LOW QUALITY PROTEIN: ubiquitin-like modifier-activating enzyme 1 [K03178; EC 6.2.1.45]
  124362089: SUMO-activating enzyme subunit 1-like [K10684; EC 6.2.1.45]
  124362099: SUMO-activating enzyme subunit 1-like [K10684; EC 6.2.1.45]
  Uba2 (124356049): SUMO-activating enzyme subunit 2 [K10685; EC 6.2.1.45]
  Ubc6 (124360321): ubiquitin-conjugating enzyme E2-17 kDa [K10573; EC 2.3.2.23]
  vih (124367242): probable ubiquitin-conjugating enzyme E2 C [K06688; EC 2.3.2.23]
  eff (124359718): ubiquitin-conjugating enzyme E2-17 kDa [K06689; EC 2.3.2.23]
  124365002: ubiquitin-conjugating enzyme E2-17 kDa-like [K06689; EC 2.3.2.23]
  124367787: ubiquitin-conjugating enzyme E2-24 kDa-like [K20217; EC 2.3.2.23]
  Ubc2 (124367789): ubiquitin-conjugating enzyme E2-24 kDa [K20217; EC 2.3.2.23]
  124355426: NEDD8-conjugating enzyme UBE2F-like [K10687; EC 2.3.2.34]
  Ube2g1 (124369310): ubiquitin-conjugating enzyme E2 G1 [K10575; EC 2.3.2.23]
  Ubc7 (124363269): ubiquitin-conjugating enzyme E2 G2 [K04555; EC 2.3.2.23]
  UbcE2H (124369724): ubiquitin-conjugating enzyme E2 H [K10576; EC 2.3.2.23]
  lwr (124374230): SUMO-conjugating enzyme UBC9-B [K10577]
  124361884: ubiquitin-conjugating enzyme E2 J1-like [K10578; EC 2.3.2.23]
  124360754: ubiquitin-conjugating enzyme E2 J2 isoform X1 [K04554; EC 2.3.2.23]
  Ubc4 (124356633): ubiquitin-conjugating enzyme E2-22 kDa isoform X1 [K04649; EC 2.3.2.23]
  124364799: ubiquitin-conjugating enzyme E2 L3-like [K04552; EC 2.3.2.23]
  124371016: ubiquitin-conjugating enzyme E2 L3-like [K04552; EC 2.3.2.23]
  124374398: ubiquitin-conjugating enzyme E2 L3-like [K04552; EC 2.3.2.23]
  UbcE2M (124368938): NEDD8-conjugating enzyme Ubc12 [K10579; EC 2.3.2.34]
  124354871: LOW QUALITY PROTEIN: ubiquitin-conjugating enzyme E2 N-like [K10580; EC 2.3.2.23]
  124353891: (E3-independent) E2 ubiquitin-conjugating enzyme UBE2O-like isoform X1 [K10581; EC 2.3.2.24]
  124364280: ubiquitin-conjugating enzyme E2Q-like protein 1 [K10582; EC 2.3.2.23]
  124365700: ubiquitin-conjugating enzyme E2 Q2 isoform X1 [K10582; EC 2.3.2.23]
  124367740: ubiquitin-conjugating enzyme E2 S-like [K10583; EC 2.3.2.23]
  124372093: ubiquitin-conjugating enzyme E2 S-like [K10583; EC 2.3.2.23]
  124357523: ubiquitin-conjugating enzyme E2 Z-like [K10585; EC 2.3.2.23]
  124369731: ubiquitin-conjugating enzyme E2 Z-like [K10585; EC 2.3.2.23]
  124353611: LOW QUALITY PROTEIN: baculoviral IAP repeat-containing protein 6-like [K10586; EC 2.3.2.23]
  124367982: ubiquitin-protein ligase E3B [K10588; EC 2.3.2.26]
  124372849: ubiquitin-protein ligase E3B-like [K10588; EC 2.3.2.26]
  124354610: ubiquitin-protein ligase E3C [K10589; EC 2.3.2.26]
  Smurf (124354451): E3 ubiquitin-protein ligase SMURF2 isoform X1 [K04678; EC 2.3.2.26]
  Su(dx) (124364282): E3 ubiquitin-protein ligase Su(dx) isoform X1 [K05633; EC 2.3.2.26]
  ctrip (124359871): E3 ubiquitin-protein ligase TRIP12 [K10590; EC 2.3.2.26]
  Nedd4 (124355491): E3 ubiquitin-protein ligase Nedd-4 isoform X1 [K10591; EC 2.3.2.26]
  124369401: E3 ubiquitin-protein ligase HUWE1-like [K10592; EC 2.3.2.26]
  hyd (124359257): E3 ubiquitin-protein ligase UBR5 isoform X1 [K10593; EC 2.3.2.26]
  124367024: LOW QUALITY PROTEIN: probable E3 ubiquitin-protein ligase HERC1 [K10594; EC 2.3.2.26]
  HERC2 (124360004): E3 ubiquitin-protein ligase HERC2 [K10595; EC 2.3.2.26]
  Herc4 (124359709): probable E3 ubiquitin-protein ligase HERC4 isoform X1 [K10615; EC 2.3.2.26]
  Ube4A (124367360): ubiquitin conjugation factor E4 A isoform X1 [K10596; EC 2.3.2.27]
  Ube4B (124362679): ubiquitin conjugation factor E4 B isoform X1 [K10597; EC 2.3.2.27]
  124367736: RING-type E3 ubiquitin-protein ligase PPIL2 [K10598; EC 5.2.1.8]
  Prp19 (124368055): LOW QUALITY PROTEIN: pre-mRNA-processing factor 19 [K10599; EC 2.3.2.27]
  124354568: RING finger protein 37 [K10600; EC 2.3.2.27]
  124365403: E3 ubiquitin-protein ligase CBL-B-like [K04707; EC 2.3.2.27]
  124358001: E3 ubiquitin-protein ligase parkin-like [K04556; EC 2.3.2.31]
  124370560: E3 ubiquitin-protein ligase parkin-like isoform X1 [K04556; EC 2.3.2.31]
  124359089: E3 ubiquitin-protein ligase sina-like [K04506; EC 2.3.2.27]
  124369887: E3 ubiquitin-protein ligase SIAH1B-like isoform X1 [K04506; EC 2.3.2.27]
  Traf6 (124364591): TNF receptor-associated factor 6 [K03175; EC 2.3.2.27]
  Rchy1 (124355300): RING finger and CHY zinc finger domain-containing protein 1 [K10144; EC 2.3.2.27]
  Diap2 (124360658): baculoviral IAP repeat-containing protein 2 isoform X1 [K16060]
  Diap1 (124360661): death-associated inhibitor of apoptosis 1 isoform X1 [K16061]
  Su(var)2-10 (124355217): E3 SUMO-protein ligase PIAS2 isoform X1 [K04706; EC 2.3.2.-]
  sip3 (124353235): E3 ubiquitin-protein ligase synoviolin A isoform X1 [K10601; EC 2.3.2.27]
  Fancl (124372224): E3 ubiquitin-protein ligase FANCL [K10606; EC 2.3.2.27]
  124367867: E3 ubiquitin-protein ligase TRIM37-like isoform X1 [K10608; EC 2.3.2.27]
  Roc1a (124362577): RING-box protein 1A [K03868; EC 2.3.2.32]
  124361897: cullin-1-like [K03347]
  124368838: cullin-1-like isoform X1 [K03347]
  SkpA (124361927): S-phase kinase-associated protein 1 [K03094]
  slmb (124353215): beta-TrCP isoform X1 [K03362]
  124364815: S-phase kinase-associated protein 2-like [K03875]
  124363581: F-box/WD repeat-containing protein 7-like [K10260]
  Cul2 (124362921): cullin-2 [K03870]
  EloC (124365286): elongin-C [K03872]
  EloB (124361716): elongin-B [K03873]
  Cul3 (124364798): cullin-3-A isoform X1 [K03869]
  124365536: cullin-3-like [K03869]
  124352791: kelch-like protein 6 isoform X1 [K10456]
  Keap1 (124369560): kelch-like ECH-associated protein 1B [K10456]
  124361117: rho-related BTB domain-containing protein 2-like [K07868]
  124363307: LOW QUALITY PROTEIN: cullin-4B-like [K10609]
  124372768: cullin-4A-like [K10609]
  124364607: DNA damage-binding protein 2-like [K10140]
  124364609: DNA damage-binding protein 2-like [K10140]
  124368789: DNA excision repair protein ERCC-8-like [K10570]
  abo (124367003): DET1 homolog [K10571]
  Roc2 (124362693): RING-box protein 2 [K10611]
  Cul5 (124360289): cullin-5 [K10612]
  morula (124357426): anaphase-promoting complex subunit 2 [K03349]
  fzy (124360845): cell division cycle protein 20 homolog [K03363]
  124368517: protein cortex-like [K03363]
  fzr (124361977): fizzy-related protein homolog [K03364]
  shtd (124357208): anaphase-promoting complex subunit 1 isoform X1 [K03348]
  Cdc27 (124353683): cell division cycle protein 27 homolog [K03350]
  124369170: anaphase-promoting complex subunit 4-like [K03351]
  124369171: anaphase-promoting complex subunit 4-like [K03351]
  124369173: anaphase-promoting complex subunit 4-like [K03351]
  124372464: anaphase-promoting complex subunit 4-like [K03351]
  ida (124362270): anaphase-promoting complex subunit 5 [K03352]
  124369973: cell division cycle protein 16 homolog [K03353]
  124364143: cell division cycle protein 23 homolog [K03355]
  APC10 (124357441): anaphase-promoting complex subunit 10 [K03357]
  124362956: anaphase-promoting complex subunit CDC26-like [K03359]
  124360577: anaphase-promoting complex subunit 15B isoform X1 [K25228]
